# Tyrosine metabolism - Acidianus brierleyi
KEGG pathway abri00350
Organism: Acidianus brierleyi (Prokaryotes > Archaea > Thermoproteota > Acidianus)
The steps and any description are KEGG's general ones. This genome's genes are matched to them by orthology.
Only part of this genome's gene assignments is listed here.
Class: Metabolism > Amino acid metabolism

## Reactions
L-Tyrosine <=> 3-(4-Hydroxyphenyl)pyruvate. L-Tyrosine + 2-Oxoglutarate <=> 3-(4-Hydroxyphenyl)pyruvate + L-Glutamate (R00734, EC 2.6.1.9). Catalysed by histidinol-phosphate aminotransferase: hisC (DFR85_09460).
